Target: ITPA
Organism: Homo sapiens
Evidence: text mining, prediction, high-throughput screens or automatic expansion of pathway diagrams; not curated as such by hand
Identifier: Q9BY32
Protein name: Inosine triphosphate pyrophosphatase

Text-mined or predicted regulation:
- Transcription factors without a cited paper, each regulates transcription of ITPA: CTCF, ETS1, FOXA1, HNF4A, MITF, TFAP2C [PAZAR, DoRothEA confidence D]; E2F4 [ARACNe-GTEx, PAZAR, DoRothEA confidence D]; TFAP4 [ReMap, DoRothEA confidence D]